Organism: Phaseolus vulgaris
Source: PlantRegMap (part 2 of 2)
Method: promoter scan with the factor's binding motif, no further support

Genes with the motif in their promoter, continued:
Phvul.002G243800, Phvul.008G292700, Phvul.010G042700, Phvul.001G229500, Phvul.002G002000, Phvul.004G154100, Phvul.011G123300, Phvul.006G114600, Phvul.003G033400, Phvul.007G280500, Phvul.009G254700, Phvul.008G156400, Phvul.011G073200, Phvul.010G043000, Phvul.006G169300, Phvul.010G140200, Phvul.003G229400, Phvul.001G232600, Phvul.010G094800, Phvul.001G219500, Phvul.009G171000, Phvul.007G119700, Phvul.011G206500, Phvul.007G098500, Phvul.004G104700,
Phvul.007G047000, Phvul.002G162200, Phvul.008G005700, Phvul.001G231700, Phvul.002G046900, Phvul.003G009000, Phvul.010G014700, Phvul.001G255400, Phvul.008G018900, Phvul.008G227000, Phvul.001G146300, Phvul.003G175000, Phvul.008G077800, Phvul.008G256300, Phvul.009G140200, Phvul.008G259300, Phvul.003G140200, Phvul.009G138300, Phvul.010G008200, Phvul.002G261600, Phvul.006G187600, Phvul.001G198300, Phvul.009G099900, Phvul.010G010400, Phvul.009G172900,
Phvul.008G163600, Phvul.011G058600, Phvul.006G152900, Phvul.009G092200, Phvul.001G052400, Phvul.007G061300, Phvul.002G005600, Phvul.007G029700, Phvul.001G199900, Phvul.007G134000, Phvul.003G185900, Phvul.003G066300, Phvul.005G103600, Phvul.008G252400, Phvul.011G194400, Phvul.007G157000, Phvul.006G080500, Phvul.002G271900, Phvul.007G131600, Phvul.006G029800, Phvul.002G012800, Phvul.011G046400, Phvul.003G008200, Phvul.003G091800, Phvul.011G013000,
Phvul.006G079700, Phvul.007G244400, Phvul.003G282200, Phvul.008G144200, Phvul.005G170200, Phvul.002G027100, Phvul.005G106200, Phvul.010G017100, Phvul.007G184700, Phvul.007G237800, Phvul.003G105000, Phvul.011G059000, Phvul.008G152600, Phvul.002G048300, Phvul.011G121600, Phvul.004G138800, Phvul.009G144300, Phvul.002G200100, Phvul.009G124700, Phvul.010G161600, Phvul.003G167300, Phvul.007G068000, Phvul.010G039600, Phvul.004G136700, Phvul.002G130300,
Phvul.004G167200, Phvul.001G020500, Phvul.011G003000, Phvul.009G151800, Phvul.004G053700, Phvul.005G159100, Phvul.008G120900, Phvul.010G098000, Phvul.010G002100, Phvul.007G001200, Phvul.002G328300, Phvul.006G143800, Phvul.010G027900, Phvul.009G017500, Phvul.001G169700, Phvul.006G003600, Phvul.005G088800, Phvul.002G094700, Phvul.008G253100, Phvul.011G129800, Phvul.006G116500, Phvul.005G143300, Phvul.007G032900, Phvul.006G219000, Phvul.006G039700,
Phvul.004G055000, Phvul.009G148100, Phvul.004G076300, Phvul.005G011100, Phvul.009G066400, Phvul.001G206900, Phvul.011G087400, Phvul.003G064200, Phvul.008G001400, Phvul.006G083400, Phvul.001G063700, Phvul.002G252900, Phvul.007G083600, Phvul.009G221000, Phvul.008G278000, Phvul.010G114100, Phvul.002G169200, Phvul.003G243100, Phvul.001G038600, Phvul.008G161600, Phvul.009G068900, Phvul.008G206400, Phvul.008G039500, Phvul.006G150900, Phvul.011G001900,
Phvul.005G123700, Phvul.003G170900, Phvul.003G072700, Phvul.003G190500, Phvul.008G252000, Phvul.008G017200, Phvul.008G071900, Phvul.002G064600, Phvul.005G106000, Phvul.011G090600, Phvul.L009600, Phvul.008G222600, Phvul.003G139500, Phvul.003G288300, Phvul.005G038400, Phvul.011G099200, Phvul.002G036000, Phvul.004G023200, Phvul.001G193600, Phvul.009G224600, Phvul.007G147300, Phvul.006G013300, Phvul.006G139100, Phvul.005G032500, Phvul.004G055900,
Phvul.002G322100, Phvul.003G232100, Phvul.009G038300, Phvul.002G130000, Phvul.010G121400, Phvul.003G173400, Phvul.009G008600, Phvul.004G151700, Phvul.002G130800, Phvul.007G035600, Phvul.005G131200, Phvul.005G034000, Phvul.006G081300, Phvul.002G330200, Phvul.008G212100, Phvul.002G173300, Phvul.009G028600, Phvul.006G087200, Phvul.001G222900, Phvul.002G072800, Phvul.005G184400, Phvul.011G043000, Phvul.006G131500, Phvul.010G063100, Phvul.011G158800,
Phvul.008G082700, Phvul.001G014500, Phvul.003G159200, Phvul.005G078500, Phvul.003G080400, Phvul.004G174900, Phvul.004G018300, Phvul.010G074600, Phvul.009G233500, Phvul.008G215600, Phvul.010G101000, Phvul.008G177100, Phvul.008G076600, Phvul.002G328500, Phvul.007G139400, Phvul.010G009700, Phvul.005G025400, Phvul.001G185000, Phvul.007G007200, Phvul.004G161000, Phvul.008G232100, Phvul.007G214300, Phvul.007G184800, Phvul.011G010500, Phvul.011G084300,
Phvul.007G197000, Phvul.003G099600, Phvul.002G085800, Phvul.001G037500, Phvul.011G166500, Phvul.007G133800, Phvul.002G074600, Phvul.011G077400, Phvul.010G064000, Phvul.011G064700, Phvul.007G113900, Phvul.010G075600, Phvul.010G005100, Phvul.008G270700, Phvul.002G320900, Phvul.002G019900, Phvul.002G078400, Phvul.010G025100, Phvul.003G156700, Phvul.002G318100, Phvul.007G150300, Phvul.010G139800, Phvul.009G030300, Phvul.001G196700, Phvul.001G108900,
Phvul.003G160300, Phvul.003G219500, Phvul.008G111100, Phvul.006G026700, Phvul.002G267300, Phvul.010G078200, Phvul.003G193200, Phvul.011G007900, Phvul.007G114400, Phvul.009G254400, Phvul.009G145900, Phvul.010G136100, Phvul.011G201500, Phvul.011G169900, Phvul.002G101800, Phvul.008G146100, Phvul.007G059500, Phvul.009G083300, Phvul.007G226200, Phvul.009G119700, Phvul.001G133300, Phvul.006G115800, Phvul.011G207300, Phvul.007G156900, Phvul.003G287600,
Phvul.002G253300, Phvul.011G004200, Phvul.003G088700, Phvul.001G255100, Phvul.007G045700, Phvul.001G251200, Phvul.011G148600, Phvul.003G274900, Phvul.009G075500, Phvul.002G045800, Phvul.003G027300, Phvul.008G002000, Phvul.008G184000, Phvul.005G064900, Phvul.011G002300, Phvul.002G171000, Phvul.002G317600, Phvul.007G233300, Phvul.003G284300, Phvul.010G064800, Phvul.011G154400, Phvul.008G082000, Phvul.008G064100, Phvul.003G083900, Phvul.005G051700,
Phvul.003G295300, Phvul.003G213800, Phvul.007G132600, Phvul.004G169100, Phvul.009G067100, Phvul.002G295300, Phvul.003G184900, Phvul.002G275700, Phvul.010G157200, Phvul.005G117400, Phvul.003G062600, Phvul.003G126300, Phvul.003G097500, Phvul.003G065700, Phvul.003G204900, Phvul.008G278200, Phvul.005G020500, Phvul.008G040700, Phvul.007G082100, Phvul.001G100700, Phvul.002G293100, Phvul.002G270600, Phvul.003G200200, Phvul.006G078000, Phvul.004G138400,
Phvul.011G048600, Phvul.002G038700, Phvul.001G209000, Phvul.006G220500, Phvul.009G014400, Phvul.006G149600, Phvul.011G130900, Phvul.010G112400, Phvul.001G208100, Phvul.003G296400, Phvul.009G082800, Phvul.001G220700, Phvul.011G079800, Phvul.002G079200, Phvul.009G163600, Phvul.007G254300, Phvul.001G053500, Phvul.002G140200, Phvul.002G268900, Phvul.002G231000, Phvul.002G100400, Phvul.008G124300, Phvul.004G045200, Phvul.011G207700, Phvul.002G097200,
Phvul.003G251200, Phvul.011G095400, Phvul.010G049800, Phvul.003G213200, Phvul.003G229500, Phvul.009G149900, Phvul.008G273000, Phvul.009G032100, Phvul.007G161300, Phvul.010G144100, Phvul.004G164900, Phvul.009G154700, Phvul.001G251700, Phvul.003G051600, Phvul.005G176300, Phvul.007G104800, Phvul.004G165700, Phvul.002G021200, Phvul.007G250200, Phvul.002G290800, Phvul.011G046800, Phvul.003G180800, Phvul.009G150500, Phvul.002G310000, Phvul.011G021300,
Phvul.005G068100, Phvul.005G178400, Phvul.009G006800, Phvul.011G016800, Phvul.010G038900, Phvul.008G260500, Phvul.010G057500, Phvul.011G032600, Phvul.006G220600, Phvul.003G116200, Phvul.002G156700, Phvul.010G019300, Phvul.010G111200, Phvul.002G175300, Phvul.011G116400, Phvul.009G226200, Phvul.003G263400, Phvul.009G144200, Phvul.001G151700, Phvul.005G143600, Phvul.002G238200, Phvul.010G096200, Phvul.007G107500, Phvul.009G073800, Phvul.007G240000,
Phvul.006G102600, Phvul.008G065000, Phvul.011G042700, Phvul.003G120300, Phvul.001G264400, Phvul.003G198300, Phvul.005G124500, Phvul.007G267100, Phvul.003G199900, Phvul.008G084300, Phvul.002G111000, Phvul.006G026900, Phvul.001G043500, Phvul.003G262300, Phvul.003G068900, Phvul.007G064800, Phvul.001G079000, Phvul.011G129600, Phvul.001G039200, Phvul.008G111200, Phvul.003G190300, Phvul.004G011400, Phvul.003G210400, Phvul.003G012800, Phvul.007G062100,
Phvul.011G052100, Phvul.001G081900, Phvul.002G213800, Phvul.001G136800, Phvul.008G068700, Phvul.001G123700, Phvul.002G310500, Phvul.001G056900, Phvul.001G023400, Phvul.007G002700, Phvul.007G259900, Phvul.003G027700, Phvul.008G044800, Phvul.003G037400, Phvul.009G045600, Phvul.004G102500, Phvul.008G000400, Phvul.006G016000, Phvul.006G124300, Phvul.006G218600, Phvul.008G050400, Phvul.009G061600, Phvul.002G081800, Phvul.008G231700, Phvul.L005700,
Phvul.001G254700, Phvul.001G154900, Phvul.010G146600, Phvul.001G162200, Phvul.007G123200, Phvul.001G156500, Phvul.005G085900, Phvul.011G041300, Phvul.001G231800, Phvul.008G218700, Phvul.008G222900, Phvul.009G002200, Phvul.006G206000, Phvul.009G237300, Phvul.008G171500, Phvul.002G041500, Phvul.011G202300, Phvul.008G086900, Phvul.005G051600, Phvul.003G233200, Phvul.009G081700, Phvul.005G182100, Phvul.007G201100, Phvul.005G102900, Phvul.004G081700,
Phvul.010G135600, Phvul.007G045600, Phvul.007G010900, Phvul.011G000100, Phvul.008G198800, Phvul.002G196600, Phvul.002G115500, Phvul.005G155200, Phvul.007G244200, Phvul.002G170800, Phvul.011G138300, Phvul.008G213300, Phvul.007G096100, Phvul.009G001300, Phvul.005G094300, Phvul.003G286000, Phvul.004G013500, Phvul.002G245700, Phvul.010G047800, Phvul.005G047800, Phvul.007G006900, Phvul.003G250300, Phvul.006G097500, Phvul.002G017500, Phvul.008G245000,
Phvul.003G248500, Phvul.003G009600, Phvul.008G253400, Phvul.006G075800, Phvul.010G022100, Phvul.004G046300, Phvul.011G180100, Phvul.009G091900, Phvul.002G085700, Phvul.003G014700, Phvul.008G232500, Phvul.008G101300, Phvul.004G008200, Phvul.005G152900, Phvul.001G188800, Phvul.008G025000, Phvul.001G095700, Phvul.001G211100, Phvul.009G066800, Phvul.006G178500, Phvul.008G210200, Phvul.001G221800, Phvul.007G008500, Phvul.011G039700, Phvul.003G056300,
Phvul.004G159700, Phvul.002G102300, Phvul.004G112700, Phvul.006G208700, Phvul.002G206400, Phvul.006G001400, Phvul.005G106700, Phvul.010G143700, Phvul.003G081900, Phvul.004G138100, Phvul.011G014200, Phvul.003G182100, Phvul.001G028500, Phvul.003G147700, Phvul.003G113100, Phvul.009G168000, Phvul.007G187400, Phvul.006G016200, Phvul.009G113800, Phvul.009G244700, Phvul.001G170200, Phvul.002G127800, Phvul.006G035600, Phvul.003G022000, Phvul.002G024200,
Phvul.007G106200, Phvul.003G043100, Phvul.001G056200, Phvul.006G011400, Phvul.009G052800, Phvul.006G085400, Phvul.008G071200, Phvul.009G003700, Phvul.002G058400, Phvul.001G158300, Phvul.006G067000, Phvul.006G090900, Phvul.004G049300, Phvul.011G035400, Phvul.002G063800, Phvul.001G130900, Phvul.009G129800, Phvul.002G103300, Phvul.004G059400, Phvul.011G103900, Phvul.010G014000, Phvul.010G139100, Phvul.008G121000, Phvul.006G139400, Phvul.010G070300,
Phvul.011G202600, Phvul.009G109400, Phvul.001G154200, Phvul.007G088800, Phvul.007G110600, Phvul.001G147100, Phvul.008G186500, Phvul.003G167700, Phvul.005G033000, Phvul.011G048800, Phvul.006G080000, Phvul.006G211200, Phvul.002G208700, Phvul.006G168300, Phvul.008G008200, Phvul.003G289700, Phvul.007G022000, Phvul.007G138400, Phvul.001G225300, Phvul.006G188800, Phvul.003G195700, Phvul.004G054500, Phvul.004G066400, Phvul.001G259100, Phvul.008G284500,
Phvul.011G119400, Phvul.008G077700, Phvul.010G100400, Phvul.007G105900, Phvul.004G078100, Phvul.009G116300, Phvul.005G046600, Phvul.001G229300, Phvul.003G206900, Phvul.009G214700, Phvul.004G021600, Phvul.010G077400, Phvul.009G077500, Phvul.004G075600, Phvul.004G165300, Phvul.002G190000, Phvul.008G239700, Phvul.007G029900, Phvul.003G035500, Phvul.004G104900, Phvul.005G139300, Phvul.003G162700, Phvul.004G118200, Phvul.003G085300, Phvul.007G109600,
Phvul.L010700, Phvul.007G154200, Phvul.003G065200, Phvul.007G203900, Phvul.003G060600, Phvul.007G028300, Phvul.006G153800, Phvul.010G097300, Phvul.010G055800, Phvul.008G228300, Phvul.004G016500, Phvul.011G054200, Phvul.002G041300, Phvul.003G042000, Phvul.011G115700, Phvul.011G120700, Phvul.003G245700, Phvul.009G215200, Phvul.008G092800, Phvul.005G079300, Phvul.001G232200, Phvul.010G155700, Phvul.008G010300, Phvul.011G041500, Phvul.005G143800,
Phvul.007G155300, Phvul.007G266400, Phvul.006G083800, Phvul.003G123500, Phvul.008G179200, Phvul.002G184700, Phvul.009G037900, Phvul.006G085600, Phvul.011G207600, Phvul.010G085600, Phvul.001G098200, Phvul.003G089500, Phvul.005G099700, Phvul.009G185600, Phvul.004G014200, Phvul.002G274100, Phvul.003G005900, Phvul.004G002000, Phvul.008G115800, Phvul.002G057400, Phvul.002G245400, Phvul.011G107300, Phvul.002G031400, Phvul.011G092500, Phvul.006G026600,
Phvul.003G021200, Phvul.006G204200, Phvul.002G218600, Phvul.001G235000, Phvul.011G085100, Phvul.010G007300, Phvul.008G040000, Phvul.004G105700, Phvul.001G128700, Phvul.011G201100, Phvul.002G189600, Phvul.003G140500, Phvul.007G050400, Phvul.008G216400, Phvul.003G120200, Phvul.003G239100, Phvul.002G060000, Phvul.004G136200, Phvul.009G126300, Phvul.008G242600, Phvul.007G056200, Phvul.005G039900, Phvul.001G118800, Phvul.008G164200, Phvul.004G166500,
Phvul.006G187700, Phvul.004G158100, Phvul.001G025200, Phvul.001G092300, Phvul.009G255300, Phvul.008G181100, Phvul.004G130400, Phvul.007G160800, Phvul.011G182200, Phvul.011G130200, Phvul.L008500, Phvul.002G221500, Phvul.003G105100, Phvul.002G018200, Phvul.009G241900, Phvul.008G127800, Phvul.002G004400, Phvul.011G042800, Phvul.L003600, Phvul.006G146700, Phvul.009G015100, Phvul.004G056000, Phvul.001G194600, Phvul.011G172800, Phvul.009G059100,
Phvul.009G147400, Phvul.011G113400, Phvul.007G276500, Phvul.011G058500, Phvul.008G075900, Phvul.004G047300, Phvul.007G216200, Phvul.007G197800, Phvul.009G209700, Phvul.002G276400, Phvul.001G093100, Phvul.006G173000, Phvul.003G076600, Phvul.009G136100, Phvul.006G054900, Phvul.006G092100, Phvul.011G145800, Phvul.007G098100, Phvul.004G029800, Phvul.001G190000, Phvul.006G141200, Phvul.006G166700, Phvul.011G074700, Phvul.011G121400, Phvul.005G178300,
Phvul.008G147600, Phvul.006G149500, Phvul.008G061400, Phvul.008G038100, Phvul.007G279500, Phvul.010G047700, Phvul.003G000900, Phvul.007G002400, Phvul.003G203700, Phvul.009G258800, Phvul.009G067500, Phvul.011G039900, Phvul.009G178300, Phvul.006G142400, Phvul.006G118100, Phvul.006G031400, Phvul.005G110200, Phvul.001G064300, Phvul.002G164900, Phvul.002G311100, Phvul.008G262700, Phvul.010G089800, Phvul.009G079600, Phvul.001G241900, Phvul.002G170600,
Phvul.011G014300, Phvul.009G117600, Phvul.002G269500, Phvul.002G331800, Phvul.009G182500, Phvul.001G044200, Phvul.002G272000, Phvul.005G001400, Phvul.009G005900, Phvul.008G175300, Phvul.005G142900, Phvul.004G038500, Phvul.009G179100, Phvul.002G113400, Phvul.008G108900, Phvul.005G144700, Phvul.011G058900, Phvul.008G092900, Phvul.010G109100, Phvul.003G131200, Phvul.009G124600, Phvul.007G202100, Phvul.010G013500, Phvul.007G129600, Phvul.009G211300,
Phvul.005G001600, Phvul.003G193300, Phvul.009G028400, Phvul.006G003500, Phvul.001G095500, Phvul.005G172300, Phvul.009G041000, Phvul.004G102300, Phvul.009G260600, Phvul.007G137200, Phvul.003G252200, Phvul.003G266100, Phvul.002G153500, Phvul.002G018400, Phvul.007G080400, Phvul.001G202400, Phvul.009G100800, Phvul.004G153200, Phvul.008G074700, Phvul.001G090700, Phvul.002G272800, Phvul.004G076600, Phvul.006G148600, Phvul.001G013700, Phvul.011G205000,
Phvul.002G228600, Phvul.001G096100, Phvul.004G051900, Phvul.003G266300, Phvul.002G000600, Phvul.001G171900, Phvul.003G093800, Phvul.005G000400, Phvul.009G178100, Phvul.009G261000, Phvul.003G270600, Phvul.008G131000, Phvul.005G147200, Phvul.005G003200, Phvul.002G318600, Phvul.001G053200, Phvul.008G275700, Phvul.007G221500, Phvul.004G083600, Phvul.001G194900, Phvul.002G007600, Phvul.004G064600, Phvul.007G175300, Phvul.002G068200, Phvul.007G220300,
Phvul.005G027000, Phvul.001G230500, Phvul.001G256700, Phvul.003G100500, Phvul.003G148900, Phvul.004G154400, Phvul.001G185100, Phvul.009G072700, Phvul.001G197900, Phvul.002G044000, Phvul.008G242200, Phvul.011G045200, Phvul.004G020600, Phvul.008G134100, Phvul.005G049600, Phvul.002G127300, Phvul.008G147900, Phvul.001G256300, Phvul.006G148800, Phvul.001G168400, Phvul.007G147100, Phvul.003G062400, Phvul.010G012100, Phvul.003G102200, Phvul.009G202300,
Phvul.009G013800, Phvul.002G241000, Phvul.011G066800, Phvul.001G039400, Phvul.007G027900, Phvul.004G034900, Phvul.007G067100, Phvul.007G138700, Phvul.003G277800, Phvul.008G291700, Phvul.003G189700, Phvul.006G010100, Phvul.010G114800, Phvul.009G180000, Phvul.009G027500, Phvul.007G211200, Phvul.002G314200, Phvul.007G018400

Regulon: Phvul.005G060000 targets
